Organism: Solanum tuberosum
Source: MapMan bin assignment (PLAZA 5.0)

Genes assigned to this bin (3):
- LOC107061741 (E3 ubiquitin-protein ligase RBBP6-like)
- LOC107063079 (uncharacterized RING finger protein P8B7.15c-like)
- PGSC0003DMG400001652

MapMan bin: RNA processing > RNA 3'-end processing > mRNA polyadenylation > Cleavage and Polyadenylation Specificity Factor (CPSF) complex > ubiquitin ligase component PQT3/MPE1
Identifier: 16.3.1.2.8
Parent bin: RNA processing > RNA 3'-end processing > mRNA polyadenylation > Cleavage and Polyadenylation Specificity Factor (CPSF) complex
